# Pantothenate and CoA biosynthesis - Fimbriimonas ginsengisoli
KEGG pathway fgi00770
Organism: Fimbriimonas ginsengisoli (Prokaryotes > Bacteria > Armatimonadota > Fimbriimonas)
Genes are placed on KEGG's reference pathway by orthology. The organism may not use every step.
Class: Metabolism > Metabolism of cofactors and vitamins

Coenzyme A biosynthesis, pantothenate => CoA (module M00120, complete in this genome):
1) Pantothenate => D-4'-Phosphopantothenate. ATP + Pantothenate <=> ADP + D-4'-Phosphopantothenate (R03018, EC 2.7.1.33). Catalysed by type I pantothenate kinase: OP10G_1681; type III pantothenate kinase: OP10G_4458.
2) D-4'-Phosphopantothenate => (R)-4'-Phosphopantothenoyl-L-cysteine. CTP + D-4'-Phosphopantothenate + L-Cysteine <=> CMP + Diphosphate + (R)-4'-Phosphopantothenoyl-L-cysteine (R04231, EC 6.3.2.5). Catalysed by phosphopantothenoylcysteine decarboxylase / phosphopantothenate---cysteine ligase: OP10G_1897.
3) (R)-4'-Phosphopantothenoyl-L-cysteine => Pantetheine 4'-phosphate. (R)-4'-Phosphopantothenoyl-L-cysteine <=> Pantetheine 4'-phosphate + CO2 (R03269, EC 4.1.1.36). Catalysed by phosphopantothenoylcysteine decarboxylase / phosphopantothenate---cysteine ligase: OP10G_1897.
4) Pantetheine 4'-phosphate <=> Dephospho-CoA. ATP + Pantetheine 4'-phosphate <=> Diphosphate + Dephospho-CoA (R03035, EC 2.7.7.3). Catalysed by pantetheine-phosphate adenylyltransferase: OP10G_1879.
5) Dephospho-CoA => CoA. ATP + Dephospho-CoA <=> ADP + CoA (R00130, EC 2.7.1.24). Catalysed by dephospho-CoA kinase: OP10G_1263.

Pantothenate biosynthesis, valine/L-aspartate => pantothenate (module M00119, partly present):
1) L-Valine <=> 3-Methyl-2-oxobutanoic acid. L-Valine + 2-Oxoglutarate <=> 3-Methyl-2-oxobutanoic acid + L-Glutamate (R01214, EC 2.6.1.42). Catalysed by branched-chain amino acid aminotransferase: OP10G_4677.
2) 3-Methyl-2-oxobutanoic acid => 2-Dehydropantoate. 5,10-Methylenetetrahydrofolate + 3-Methyl-2-oxobutanoic acid + H2O <=> Tetrahydrofolate + 2-Dehydropantoate (R01226, EC 2.1.2.11). Catalysed by 3-methyl-2-oxobutanoate hydroxymethyltransferase: OP10G_4347.
3) 2-Dehydropantoate <=> (R)-Pantoate. Reaction R02472. No gene is listed for this step.
4) New starting compound: L-Aspartate => beta-Alanine. L-Aspartate <=> beta-Alanine + CO2 (R00489, EC 4.1.1.11). Catalysed by aspartate 1-decarboxylase: OP10G_3944.
5) (R)-Pantoate + beta-Alanine => Pantothenate. ATP + (R)-Pantoate + beta-Alanine <=> AMP + Diphosphate + Pantothenate (R02473, EC 6.3.2.1). Catalysed by pantoate--beta-alanine ligase: OP10G_4346.

Further reactions:
- 3-Aminopropanal => beta-Alanine. 3-Aminopropanal + NAD+ + H2O <=> beta-Alanine + NADH + H+ (R00904, EC 1.2.1.3). Catalysed by aldehyde dehydrogenase (NAD+): OP10G_1997, OP10G_4534.
- CoA + Apo-[acyl-carrier protein] => Acyl-carrier protein + Adenosine 3',5'-bisphosphate. CoA + Apo-[acyl-carrier protein] <=> Adenosine 3',5'-bisphosphate + Acyl-carrier protein (R01625, EC 2.7.8.7). Catalysed by holo-[acyl-carrier protein] synthase: OP10G_1519.
- Acyl-carrier protein => Pantetheine 4'-phosphate + Apo-[acyl-carrier protein]. Acyl-carrier protein + H2O <=> Pantetheine 4'-phosphate + Apo-[acyl-carrier protein] (R01623, EC 3.1.4.14). Catalysed by acyl carrier protein phosphodiesterase: OP10G_2306.
- Pyruvate => (S)-2-Acetolactate. (S)-2-Acetolactate + CO2 <=> 2 Pyruvate (R00226, EC 2.2.1.6). Catalysed by acetolactate synthase I/II/III large subunit: OP10G_0209; acetolactate synthase I/III small subunit: OP10G_0211.
- (S)-2-Acetolactate => (R)-2,3-Dihydroxy-3-methylbutanoate. (R)-2,3-Dihydroxy-3-methylbutanoate + NADP+ <=> (S)-2-Acetolactate + NADPH + H+ (R04439, EC 1.1.1.86). Catalysed by ketol-acid reductoisomerase: OP10G_0213.
- (R)-2,3-Dihydroxy-3-methylbutanoate => 3-Methyl-2-oxobutanoic acid. (R)-2,3-Dihydroxy-3-methylbutanoate <=> 3-Methyl-2-oxobutanoic acid + H2O (R04441, EC 4.2.1.9). Catalysed by dihydroxy-acid dehydratase: OP10G_0218.
- Pantetheine => Pantetheine 4'-phosphate. ATP + Pantetheine <=> ADP + Pantetheine 4'-phosphate (R02971, EC 2.7.1.33). Catalysed by type I pantothenate kinase: OP10G_1681; type III pantothenate kinase: OP10G_4458.
- N-((R)-Pantothenoyl)-L-cysteine => (R)-4'-Phosphopantothenoyl-L-cysteine. ATP + N-((R)-Pantothenoyl)-L-cysteine <=> ADP + (R)-4'-Phosphopantothenoyl-L-cysteine (R04391, EC 2.7.1.33). Catalysed by type I pantothenate kinase: OP10G_1681; type III pantothenate kinase: OP10G_4458.

Modules complete in this genome:
- Valine/isoleucine biosynthesis, pyruvate => valine / 2-oxobutanoate => isoleucine (M00019)
- Coenzyme A biosynthesis, pantothenate => CoA (M00120)
